Clusters of the STRING functional association network
Organism: Peribacillus simplex

Mixed, incl. Extracellular region, and Zn_pept: yeaC, AMM91490.1, AMM91511.1, yerC, AMM91536.1, ywaD, yueF, AMM95360.1, AMM91784.1, AMM91946.1, yxkF, AMM92192.1, pnbA, AMM95425.1, rnhB, AMM92442.1, ylqG, AMM92444.1, AMM92445.1, AMM92623.1, AMM92768.1, AMM93234.1, AMM93235.1, bsn, AMM93321.1, AMM93478.1, AMM93479.1, AMM93605.1, AMM93755.1, AMM93756.1, AMM93757.1, rnhC, AMM94141.1, AMM95602.1, AMM94184.1, AMM94185.1, pepQ, AMM94511.1, AMM94518.1, AMM94519.1, AMM94823.1, nprM, AMM94890.1, AMM95683.1, AMM94891.1, AMM95697.1, tagU-2, AMM95705.1
Mixed, incl. Metalloexopeptidase activity, and Thermolysin metallopeptidase, catalytic domain: ywaD, AMM95360.1, AMM91946.1, AMM92192.1, pnbA, AMM95425.1, AMM92623.1, AMM92768.1, AMM93234.1, AMM93235.1, bsn, AMM93321.1, AMM93605.1, AMM93755.1, AMM93756.1, AMM93757.1, AMM95602.1, AMM94184.1, AMM94185.1, pepQ, AMM94518.1, AMM94519.1, nprM, AMM94890.1, AMM95683.1, AMM94891.1
Mixed, incl. Thermolysin metallopeptidase, catalytic domain, and Zn_pept: ywaD, AMM95360.1, AMM91946.1, AMM92192.1, pnbA, AMM92623.1, AMM93234.1, AMM93235.1, AMM93605.1, AMM94518.1, AMM94519.1, nprM
Peptidase family M28, and Zn_pept: ywaD, AMM91946.1, AMM92192.1, pnbA, AMM93235.1, AMM93605.1
Mixed, incl. NUDIX domain, and Aldo/keto reductase family: AMM95425.1, bsn, AMM93321.1, AMM93755.1, AMM93756.1, AMM93757.1
Mixed, incl. Serine protease, and Ribonuclease HII: yeaC, AMM91490.1, AMM91511.1, yerC, AMM91536.1, yueF, AMM91784.1, yxkF, rnhB, AMM92442.1, ylqG, AMM92444.1, AMM92445.1, AMM93478.1, AMM93479.1, rnhC, AMM94141.1, AMM94511.1, AMM94823.1, AMM95697.1, tagU-2, AMM95705.1
Mixed, incl. Ribonuclease HII, and Subtilase family: AMM91536.1, yueF, AMM91784.1, rnhB, AMM92442.1, ylqG, AMM92444.1, AMM92445.1, AMM93478.1, AMM93479.1, rnhC, AMM94511.1, AMM94823.1
Mixed, incl. Ribonuclease HII: rnhB, AMM92442.1, ylqG, AMM92444.1, AMM92445.1, rnhC
Mixed, incl. Signal-anchor, and Sortase domain: yeaC, AMM91490.1, AMM95697.1, tagU-2, AMM95705.1
Mostly uncharacterized, incl. Flotillin, and Cyclase activity: AMM91353.1, sigW, rsiW, ybbP, AMM91357.1, AMM92751.1, AMM92752.1, AMM95469.1, AMM92777.1, dacB, AMM93393.1, AMM93394.1, AMM93412.1, AMM93432.1, yuaF, AMM93707.1, AMM93760.1, AMM93761.1, AMM93914.1, AMM93915.1, AMM93916.1, yshE, mutS-2, polX, AMM94129.1, zapA, AMM94571.1, AMM94896.1, AMM94897.1, AMM95698.1
Mostly uncharacterized, incl. Flotillin, and Cyclase activity: AMM91353.1, sigW, rsiW, ybbP, AMM91357.1, dacB, AMM93393.1, AMM93394.1, AMM93412.1, AMM93432.1, yuaF, AMM93707.1, AMM93914.1, AMM93915.1, AMM93916.1, yshE, mutS-2, polX, AMM94129.1, zapA, AMM94571.1, AMM94896.1, AMM94897.1, AMM95698.1
Mixed, incl. Cyclase activity, and Regulation of DNA recombination: AMM91353.1, sigW, rsiW, ybbP, AMM91357.1, dacB, AMM93707.1, yshE, mutS-2, polX, AMM94129.1, zapA, AMM94571.1
Mixed, incl. Spo0E like sporulation regulatory protein, and Sigma-70, region 4: AMM91353.1, sigW, rsiW, AMM93707.1, yshE
SelR domain, and Thioredoxin: AMM91878.1, msrB, msrA_2, AMM94231.1, msrB-2
Regulation of DNA recombination, and DNA polymerase alpha chain like domain: mutS-2, polX, AMM94129.1, zapA, AMM94571.1
Mixed, incl. Flotillin, and Prohibitin homologues: AMM93394.1, AMM93412.1, AMM93432.1, yuaF, AMM93914.1, AMM93915.1, AMM93916.1
Mixed, incl. Serine aminopeptidase, S33, and Metalloprotease: AMM92751.1, AMM92752.1, AMM95469.1, AMM92777.1, AMM93760.1, AMM93761.1
Mixed, incl. Glycerol metabolic process, and Cysteine-rich secretory protein family: rex, AMM95400.1, AMM92051.1, AMM95401.1, AMM92053.1, AMM92117.1, yitV, AMM95410.1, AMM92301.1, AMM92342.1, AMM92420.1, yloV, ywpJ, AMM93114.1, AMM93333.1, AMM93334.1, AMM93431.1, AMM93461.1, AMM93505.1, AMM95550.1, pcmT, yfmR, AMM93520.1, AMM93521.1, AMM93523.1, AMM93668.1, AMM93809.1, AMM94293.1, AMM94294.1, AMM94560.1, whiA, yvcK, AMM95054.1, AMM95055.1, AMM95100.1, AMM95103.1, AMM95104.1, AMM95223.1, AMM95224.1, AMM95225.1, AMM95226.1, AMM95302.1, AMM95303.1
Mixed, incl. Lipid binding, and Alkaline shock protein Asp23: rex, AMM92117.1, yitV, AMM92420.1, yloV, AMM93505.1, pcmT, yfmR, AMM93520.1, AMM93521.1, AMM93523.1, AMM93809.1, whiA, yvcK, AMM95054.1, AMM95055.1, AMM95100.1, AMM95302.1, AMM95303.1
Mixed, incl. Lipid binding, and Alkaline shock protein Asp23: rex, AMM92117.1, yitV, AMM92420.1, yloV, AMM93505.1, AMM93809.1, AMM95100.1, AMM95302.1, AMM95303.1
Lipid binding, and Alkaline shock protein Asp23: AMM92117.1, AMM92420.1, yloV, AMM93505.1, AMM95100.1
Mixed, incl. ABC transporter C-terminal domain, and rRNA (guanine) methyltransferase activity: pcmT, yfmR, AMM93520.1, AMM93521.1, AMM93523.1
Mixed, incl. Cysteine-rich secretory protein family, and Riboflavin metabolic process: AMM95400.1, AMM92051.1, AMM95401.1, AMM92053.1, AMM95410.1, AMM92301.1, AMM92342.1, ywpJ, AMM93333.1, AMM93334.1, AMM93461.1, AMM94293.1, AMM94294.1, AMM94560.1, AMM95103.1, AMM95104.1, AMM95223.1, AMM95224.1, AMM95225.1, AMM95226.1
Riboflavin metabolic process, and Control of competence regulator ComK, YlbF/YmcA: AMM95400.1, AMM92051.1, AMM95401.1, AMM92053.1, AMM92301.1, ywpJ, AMM94560.1
Cysteine-rich secretory protein family, and Regulation of translational initiation: AMM92342.1, AMM93461.1, AMM94293.1, AMM94294.1, AMM95103.1, AMM95104.1
Mixed, incl. Sodium:solute symporter family, and Protein of unknown function, DUF485: AMM91858.1, AMM91965.1, AMM92711.1, yneJ, AMM92713.1, AMM93649.1, AMM93650.1, AMM93651.1, AMM93766.1, AMM93767.1, AMM93768.1, AMM94112.1, ysiA, yojO, yojN, brnQ_2, AMM95191.1, AMM95262.1, AMM95263.1
Mixed, incl. Sodium:solute symporter family, and Protein of unknown function, DUF485: AMM91965.1, AMM92711.1, yneJ, AMM92713.1, AMM93649.1, AMM93650.1, AMM93651.1, yojO, yojN, brnQ_2, AMM95262.1, AMM95263.1
Protein of unknown function, DUF485, and Sodium:solute symporter family: AMM91965.1, AMM93649.1, AMM93650.1, AMM95262.1, AMM95263.1
Mixed, incl. Protein serine/threonine kinase activity, and Protein dephosphorylation: AMM92403.1, AMM92404.1, gmk, def-3, fmt, sun, yloN, prpC, prkC, rsgA, rpe_1, AMM92417.1, spoVM, ybdM, AMM93501.1, AMM94362.1, AMM95645.1, AMM95660.1
Mixed, incl. Von Willebrand factor (vWF) type A domain, and Valine transport: AMM92711.1, yneJ, AMM92713.1, yojO, yojN, brnQ_2
Mixed, incl. rRNA methyltransferase activity, and 3-5-exoribonuclease activity: AMM92403.1, AMM92404.1, gmk, def-3, fmt, sun, yloN, prpC, prkC, rsgA, rpe_1, AMM92417.1
Mixed, incl. YsiA-like protein, C-terminal region, and Thioesterase superfamily: AMM91858.1, AMM93766.1, AMM93767.1, AMM93768.1, AMM94112.1, ysiA, AMM95191.1
Mostly uncharacterized, incl. Acid phosphatase homologues, and Bacitracin resistance protein BacA: AMM91401.1, yhfI, AMM92090.1, AMM92091.1, AMM92286.1, AMM92287.1, AMM92289.1, AMM92290.1, AMM92925.1, AMM92926.1, AMM93238.1, AMM93278.1, AMM93279.1, AMM93280.1, uppP, AMM95547.1, AMM93459.1, AMM93908.1, ytwI, AMM94171.1, AMM94247.1, bioH_2, AMM94332.1, bcrC_1, AMM94693.1, AMM94694.1, AMM94849.1, AMM94850.1, AMM95678.1, uppP-2, pgpA, rnr, AMM95040.1, AMM95042.1
Mixed, incl. Acid phosphatase homologues, and Bacitracin resistance protein BacA: AMM91401.1, yhfI, AMM92090.1, AMM92091.1, AMM92286.1, AMM92287.1, AMM92289.1, AMM92290.1, AMM92925.1, AMM92926.1, AMM93238.1, uppP, AMM93908.1, bioH_2, AMM94332.1, bcrC_1, AMM94693.1, AMM94694.1, uppP-2, pgpA, rnr, AMM95040.1, AMM95042.1
Mixed, incl. Acid phosphatase homologues, and Bacitracin resistance protein BacA: AMM92286.1, AMM92287.1, AMM92289.1, AMM92290.1, AMM93238.1, uppP, AMM93908.1, AMM94332.1, bcrC_1, AMM94693.1, AMM94694.1, uppP-2, pgpA
Acid phosphatase homologues, and Bacitracin resistance protein BacA: AMM93238.1, uppP, AMM93908.1, AMM94332.1, bcrC_1, AMM94693.1, uppP-2
Mixed, incl. rRNA methyltransferase activity, and Response to endogenous stimulus: def-3, fmt, sun, yloN, prpC, prkC
Mixed, incl. Carboxylic ester hydrolase activity, and Cold shock protein domain: AMM91401.1, yhfI, AMM92090.1, AMM92091.1, AMM92925.1, AMM92926.1, bioH_2, rnr, AMM95040.1, AMM95042.1
Alpha/beta hydrolase fold, and Cold shock protein domain: AMM91401.1, AMM92925.1, bioH_2, rnr, AMM95040.1
Mixed, incl. Xenobiotic transport, and AzlC protein: AMM93278.1, AMM93279.1, AMM93280.1, AMM95547.1, AMM93459.1, ytwI, AMM94171.1, AMM94247.1, AMM94849.1, AMM94850.1, AMM95678.1
